A KEGG organism pathway
Organism: Kosakonia sacchari (Prokaryotes > Bacteria > Enterobacteria > Kosakonia)
Projected from a reference pathway through KEGG orthologs, so not all of it need apply to this organism.

## Interactions and regulation (reference wiring, genes placed by orthology)
* Sulfate/Thiosulfate is linked to the complex of C813_26250 [cysA] + C813_22420 [cysW] + C813_22415 [cysU] + C813_22410 [cysP] (relation type not given).
* Orthophosphate is linked to the complex of C813_15475 [pstB] + C813_15470 [pstA] + C813_15465 [pstC] + C813_15460 [pstS]/C813_19170 [pstS] (relation type not given).
* Nitrate/Nitrite/Cyanate is linked to the complex of C813_20620 [nrtC] + C813_20615 [nrtB] + C813_20610 [nrtA] (relation type not given).
* L-Lysine/L-Arginine/L-Ornithine is linked to the complex of C813_02980 [argT]/C813_23015 [argT] + C813_23025 [hisQ] + C813_23030 [hisM] + C813_23035 [hisP] (relation type not given).
* L-Glutamine is linked to the complex of glnQ + C813_07690 [glnP] + C813_07685 [glnH] (relation type not given).
* Orthophosphoric monoester is linked to the complex of C813_21165 [phnC] + C813_21150 [phnE] + C813_21160 [phnD] (relation type not given).
* L-Histidine is linked to the complex of C813_23035 [hisP] + C813_23025 [hisQ] + C813_23030 [hisM] + C813_23020 [hisJ] (relation type not given).
* Alkanesulfonate is linked to the complex of C813_06710 [ssuB] + ssuC + C813_06695 [ssuA] (relation type not given).
* L-Arginine is linked to the complex of C813_07070 [artP] + C813_07080 [artQ] + artM + C813_07075 [artI] + C813_07090 [artJ] (relation type not given).
* L-Glutamate/L-Aspartate is linked to the complex of artP + C813_08390 [gltJ] + C813_08395 [gltK] + C813_08385 [gltI] (relation type not given).
* Spermidine/Putrescine is linked to the complex of C813_05405 [potA] + C813_05410 [potB] + C813_05415 [potC] + C813_05420 [potD] (relation type not given).
* Thiamine is linked to the complex of thiQ + thiP + C813_11405 [thiB] (relation type not given).
* Fe3+ is linked to the complex of C813_03365 [afuC]/C813_19085 [afuC]/C813_21185 [afuC] + C813_03375 [afuB]/C813_19080 [afuB]/C813_21180 [afuB] + C813_03370 [afuA]/C813_19075 [afuA]/C813_21175 [afuA] (relation type not given).
* Molybdate is linked to the complex of C813_07955 [modF] + C813_07930 [modC] + modB + C813_07940 [modA] (relation type not given).
* L-Cystine is linked to the complex of C813_00685 [tcyC] + C813_00680 [tcyB] + C813_00670 [tcyA] (relation type not given).
* L-Amino acid is linked to the complex of glnQ/C813_17805 [aapP] + C813_03510 [aapM]/C813_17810 [aapM] + C813_03515 [aapQ]/C813_17815 [aapQ] + C813_03520 [aapJ]/C813_17820 [aapJ] (relation type not given).
* Putrescine is linked to the complex of C813_24960 [potI] + potG + C813_07120 [potF] + C813_07110 [potH] (relation type not given).
* Maltose/Maltodextrin is linked to the complex of C813_13865 [malK]/C813_23795 [malK] + malG + malF + C813_13870 [malE] (relation type not given).
* Betaine/Choline/L-Proline is linked to the complex of C813_21025 [proV] + C813_21020 [proW] + C813_21015 [proX] (relation type not given).
* Betaine/Choline/L-Proline is linked to the complex of C813_22820 [opuA]/C813_23730 [opuA] + C813_22825 [opuBD] group (C813_22825 [opuBD], C813_22830 [opuBD], C813_23725 [opuBD], C813_26370 [opuBD]) + C813_22835 [opuC]/C813_23720 [opuC] (relation type not given).
* Galactose oligosaccharide/Cyclomaltodextrin/Maltodextrin is linked to the complex of C813_13865 [malK]/C813_23795 [malK] + C813_23810 [ganQ] + C813_23805 [ganP] + C813_26380 [cycB] (relation type not given).
* L-Valine/L-Leucine/L-Isoleucine is linked to the complex of livF + C813_16980 [livG] + C813_16975 [livM] + C813_16970 [livH] + C813_16955 [livK]/C813_16965 [livK] (relation type not given).
* Mannitol/D-Sorbitol is linked to C813_13865 [malK]/C813_23795 [malK] (relation type not given).
* D-Methionine is linked to the complex of C813_09395 [metN]/C813_10795 [metN]/C813_19835 [metN] + C813_09390 [metI] group (C813_09390 [metI], C813_09635 [metI], C813_10800 [metI], C813_19840 [metI]) + metQ group (metQ, C813_09400 [metQ], C813_09625 [metQ], C813_19845 [metQ]) (relation type not given).
* Urea is linked to C813_07880 [urtE] (relation type not given).
* Pectate/D-Galacturonate is linked to the complex of C813_19890 [togA] + C813_19895 [togN] + C813_19900 [togM] + C813_19885 [togB] (relation type not given).
* Oligopeptide is linked to the complex of C813_02325 [oppF] + C813_02320 [oppD] + C813_02315 [oppC] + oppB + C813_02305 [oppA]/C813_02675 [oppA]/C813_06555 [oppA] (relation type not given).
* Dipeptide/Heme/5-Aminolevulinate is linked to the complex of C813_16475 [dppF] + C813_16470 [dppD] + C813_16465 [dppC] + C813_16460 [dppB] + C813_03035 [dppA]/C813_03200 [dppA]/C813_16455 [dppA] (relation type not given).
* alpha,alpha-Trehalose/Maltose is linked to C813_13865 [malK]/C813_23795 [malK] (relation type not given).
* Glutathione is linked to the complex of C813_07545 [gsiA] + C813_07530 [gsiD] + C813_07535 [gsiC] + C813_07540 [gsiB] (relation type not given).
* Nickel(2+) is linked to the complex of C813_25820 [nikE] + C813_16820 [nikD] + C813_16825 [nikC] + C813_16830 [nikB] + C813_16835 [nikA] (relation type not given).
* Phospholipid is linked to the complex of C813_18135 [mlaF] + C813_18140 [mlaE] + C813_18150 [mlaC] + C813_18145 [mlaD] + C813_18155 [mlaB] (relation type not given).
* L-Arabinose is linked to the complex of araG + C813_00795 [araH] + C813_00785 [araF] (relation type not given).
* Methyl beta-D-galactoside is linked to the complex of C813_26355 [mglA] + C813_23600 [mglC] + C813_23590 [mglB] (relation type not given).
* D-Xylose is linked to the complex of C813_16300 [xylG] + C813_16295 [xylH] + C813_16305 [xylF] (relation type not given).
* AI-2/D-Ribose/D-Xylose is linked to the complex of C813_13450 [rbsA]/C813_15330 [rbsA] + C813_15325 [rbsC]/C813_25485 [rbsC] + C813_15320 [rbsB]/C813_25490 [rbsB] (relation type not given).
* D-Galactofuranose is linked to the complex of C813_12685 [ytfQ] + C813_12680 [ytfR] + C813_12670 [ytfT]/C813_12675 [ytfT] (relation type not given).
* D-Rhamnose is linked to the complex of C813_15020 [rhaT] + C813_15030 [rhaQ] + C813_15025 [rhaP] + C813_15015 [rhaS] (relation type not given).
* sn-Glycerol 3-phosphate is linked to the complex of ugpC/C813_12185 [ugpC] + C813_12175 [ugpE]/C813_17005 [ugpE] + C813_12170 [ugpA]/C813_17000 [ugpA] + C813_12190 [ugpB]/C813_16995 [ugpB] (relation type not given).

## Genes
* C813_22410: thiosulfate transporter subunit [K02048]
* C813_14935: sulfate transporter subunit [K23163]
* C813_22415: sulfate ABC transporter permease subunit CysT [K02046]
* C813_22420: sulfate ABC transporter permease subunit CysW [K02047]
* C813_26250: sulfate/thiosulfate transporter subunit [K02045; EC 7.3.2.3]
* C813_20610: nitrate/bicarbonate ABC transporter substrate-binding protein [K15576]
* C813_20615: nitrate ABC transporter, permease protein [K15577]
* C813_20620: nitrate ABC transporter ATP-binding protein [K15578; EC 7.3.2.4]
* C813_06695: aliphatic sulfonate ABC transporter substrate-binding protein [K15553]
* ssuC (C813_06705): alkanesulfonate transporter permease subunit [K15554]
* C813_06710: aliphatic sulfonates ABC transporter ATP-binding protein [K15555; EC 7.6.2.14]
* C813_07940: molybdate ABC transporter substrate-binding protein [K02020]
* modB (C813_07935): molybdate ABC transporter permease [K02018]
* C813_07930: molybdenum ABC transporter ATP-binding protein [K02017; EC 7.3.2.5]
* C813_07955: molybdate ABC transporter ATP-binding protein ModF [K05776]
* C813_03370: ABC transporter substrate-binding protein [K02012]
* C813_19075: iron ABC transporter substrate-binding protein [K02012]
* C813_21175: iron ABC transporter substrate-binding protein [K02012]
* C813_03375: ABC transporter permease [K02011]
* C813_19080: iron ABC transporter permease [K02011]
* C813_21180: spermidine/putrescine ABC transporter permease [K02011]
* C813_03365: ABC transporter substrate-binding protein [K02010; EC 7.2.2.7]
* C813_19085: amino acid ABC transporter substrate-binding protein [K02010; EC 7.2.2.7]
* C813_21185: lipase [K02010; EC 7.2.2.7]
* C813_11405: thiamine ABC transporter substrate binding subunit [K02064]
* thiP (C813_11410): thiamine/thiamine pyrophosphate ABC transporter permease ThiP [K02063]
* thiQ (C813_11415): thiamine ABC transporter ATP-binding protein [K02062; EC 7.6.2.15]
* C813_05420: spermidine/putrescine ABC transporter substrate-binding protein PotD [K11069]
* C813_05415: spermidine/putrescine ABC transporter permease PotC [K11070]
* C813_05410: spermidine/putrescine ABC transporter permease PotB [K11071]
* C813_05405: putrescine/spermidine ABC transporter ATP-binding protein [K11072; EC 7.6.2.11]
* C813_07120: spermidine/putrescine ABC transporter substrate-binding protein PotF [K11073]
* C813_24960: putrescine ABC transporter permease PotI [K11074]
* C813_07110: putrescine ABC transporter permease PotH [K11075]
* potG (C813_07115): putrescine transporter ATP-binding subunit [K11076; EC 7.6.2.16]
* C813_21015: glycine betaine ABC transporter substrate-binding protein [K02002]
* C813_21020: proline/betaine ABC transporter permease ProW [K02001]
* C813_21025: glycine betaine/L-proline ABC transporter ATP-binding protein [K02000; EC 7.6.2.9]
* C813_22835: glycine/betaine ABC transporter substrate-binding protein [K05845]
* C813_23720: osmoprotectant uptake system substrate-binding protein [K05845]
* C813_22825: ABC transporter permease [K05846]
* C813_22830: ABC transporter permease [K05846]
* C813_23725: osmoprotectant uptake system permease [K05846]
* C813_26370: osmoprotectant uptake system permease [K05846]
* C813_22820: glycine/betaine ABC transporter ATP-binding protein [K05847; EC 7.6.2.9]
* C813_23730: ATP-binding protein [K05847; EC 7.6.2.9]
* C813_13870: maltose ABC transporter substrate-binding protein MalE [K10108]
* malF (C813_13875): maltose transporter [K10109]
* malG (C813_13880): maltose transporter permease [K10110]
* C813_13865: maltose/maltodextrin transporter ATP-binding protein [K10111; EC 7.5.2.-]
* C813_23795: sugar ABC transporter ATP-binding protein [K10111; EC 7.5.2.-]
* C813_26380: cyclodextrin-binding protein [K15770]
* C813_23805: sugar ABC transporter permease [K15771]
* C813_23810: sugar ABC transporter permease [K15772]
* C813_19885: sugar ABC transporter substrate-binding protein [K10192]
* C813_19900: sugar ABC transporter permease [K10193]
* C813_19895: sugar ABC transporter permease [K10194]
* C813_19890: sugar ABC transporter ATP-binding protein [K10195]
* C813_18150: phospholipid-binding protein MlaC [K07323]
* C813_18145: outer membrane lipid asymmetry maintenance protein MlaD [K02067]
* C813_18140: ABC transporter permease [K02066]
* C813_18155: phospholipid ABC transporter substrate-binding protein [K07122]
* C813_18135: ABC transporter ATP-binding protein [K02065]
* C813_15320: D-ribose ABC transporter substrate-binding protein RbsB [K10439]
* C813_25490: transcriptional regulator [K10439]
* C813_15325: ribose ABC transporter permease [K10440]
* C813_25485: ribose ABC transporter permease [K10440]
* C813_13450: D-xylose ABC transporter ATP-binding protein [K10441; EC 7.5.2.7]
* C813_15330: ribose ABC transporter ATP-binding protein RbsA [K10441; EC 7.5.2.7]
* C813_15335: D-ribose pyranase [K06726; EC 5.4.99.62]
* C813_00785: sugar ABC transporter substrate-binding protein [K10537]
* C813_00795: L-arabinose ABC transporter permease AraH [K10538]
* araG (C813_00790): L-arabinose ABC transporter ATP-binding protein AraG [K10539; EC 7.5.2.12]
* C813_12685: sugar ABC transporter substrate-binding protein [K23508]
* C813_12670: sugar ABC transporter permease YjfF [K23509]
* C813_12675: sugar ABC transporter permease [K23509]
* C813_12680: sugar ABC transporter ATP-binding protein [K10820; EC 7.5.2.9]
* C813_23590: methyl-galactoside ABC transporter substrate-binding protein [K10540]
* C813_23600: galactoside ABC transporter permease MglC [K10541]
* C813_26355: galactose/methyl galactoside ABC transporter ATP-binding protein MglA [K10542; EC 7.5.2.11]
* C813_16305: D-xylose ABC transporter substrate-binding protein [K10543]
* C813_16295: sugar ABC transporter permease [K10544]
* C813_16300: xylose ABC transporter ATP-binding protein [K10545; EC 7.5.2.10]
* C813_15015: rhamnose ABC transporter substrate-binding protein [K10559]
* C813_15025: branched-chain amino acid ABC transporter permease [K10560]
* C813_15030: branched-chain amino acid ABC transporter permease [K10561]
* C813_15020: D-xylose ABC transporter ATP-binding protein [K10562; EC 7.5.2.-]
* C813_12190: ABC transporter substrate-binding protein [K05813]
* C813_16995: sn-glycerol-3-phosphate ABC transporter substrate-binding protein [K05813]
* C813_12170: sugar ABC transporter permease [K05814]
* C813_17000: glycerol-3-phosphate transporter permease [K05814]
* C813_12175: ABC transporter permease [K05815]
* C813_17005: glycerol-3-phosphate transporter [K05815]
* C813_12185: ABC transporter [K05816; EC 7.6.2.10]
* ugpC (C813_17010): sn-glycerol-3-phosphate ABC transporter ATP-binding protein UgpC [K05816; EC 7.6.2.10]
* C813_15460: phosphate ABC transporter substrate-binding protein PstS [K02040]
* C813_19170: phosphate ABC transporter substrate-binding protein PstS [K02040]
* C813_15465: phosphate ABC transporter permease subunit PstC [K02037]
* C813_15470: phosphate ABC transporter, permease protein PstA [K02038]
* C813_15475: phosphate ABC transporter ATP-binding protein [K02036; EC 7.3.2.1]
* C813_21160: phosphonate ABC transporter substrate-binding protein [K02044]
* C813_21150: phosphonate ABC transporter, permease protein PhnE [K02042]
* C813_21165: phosphonate ABC transporter ATP-binding protein [K02041; EC 7.3.2.2]
* C813_02980: ABC transporter substrate-binding protein [K10013]
* C813_23015: histidine ABC transporter substrate-binding protein HisJ [K10013]
* C813_23030: amino acid ABC transporter permease [K10015]
* C813_23025: amino acid ABC transporter permease [K10016]
* C813_23035: histidine/lysine/arginine/ornithine ABC transporter ATP-binding protein [K10017; EC 7.4.2.1]
* C813_23020: histidine ABC transporter substrate-binding protein HisJ [K10014]
* C813_07685: glutamine ABC transporter substrate-binding protein GlnH [K10036]
* C813_07690: glutamine ABC transporter permease GlnP [K10037]
* glnQ (C813_07695): glutamine ABC transporter ATP-binding protein [K10038; EC 7.4.2.1]
* C813_07090: arginine ABC transporter substrate-binding protein [K09996]
* C813_07075: arginine ABC transporter substrate-binding protein [K09997]
* artM (C813_07085): arginine transporter permease subunit ArtM [K09998]
* C813_07080: arginine transporter permease subunit ArtQ [K09999]
* C813_07070: arginine ABC transporter ATP-binding protein ArtP [K10000; EC 7.4.2.1]
* C813_08385: glutamate/aspartate ABC transporter substrate-binding protein [K10001]
* C813_08395: amino acid ABC transporter permease [K10002]
* C813_08390: amino acid ABC transporter permease [K10003]
* artP (C813_08400): arginine transporter ATP-binding subunit [K10004; EC 7.4.2.1]
* C813_03520: amino acid ABC transporter substrate-binding protein [K09969]
* C813_17820: amino acid ABC transporter substrate-binding protein [K09969]
* C813_03515: amino acid ABC transporter permease [K09970]
* C813_17815: amino acid ABC transporter permease [K09970]
* C813_03510: amino acid ABC transporter permease [K09971]
* C813_17810: amino acid ABC transporter permease [K09971]
* glnQ (C813_03505): glutamine ABC transporter ATP-binding protein [K09972; EC 7.4.2.1]
* C813_17805: ABC transporter ATP-binding protein [K09972; EC 7.4.2.1]
* C813_00670: cystine transporter subunit [K02424]
* C813_00680: amino acid ABC transporter permease [K10009]
* C813_00685: L-cystine ABC transporter ATP-binding protein YecC [K10010; EC 7.4.2.1]
* C813_16955: leucine ABC transporter subunit substrate-binding protein LivK [K01999]
* C813_16965: leucine ABC transporter subunit substrate-binding protein LivK [K01999]
* C813_16970: branched-chain amino acid ABC transporter permease LivH [K01997]
* C813_16975: high-affinity branched-chain amino acid ABC transporter permease LivM [K01998]
* C813_16980: high-affinity branched-chain amino acid ABC transporter ATP-binding protein LivG [K01995]
* livF (C813_16985): branched-chain amino acid ABC transporter ATP-binding protein [K01996]
* C813_09400: metal ABC transporter substrate-binding protein [K02073]
* C813_09625: metal ABC transporter substrate-binding protein [K02073]
* metQ (C813_10805): DL-methionine transporter substrate-binding subunit [K02073]
* C813_19845: methionine ABC transporter substrate-binding protein [K02073]
* C813_09390: methionine ABC transporter permease [K02072]
* C813_09635: metal ABC transporter permease [K02072]
* C813_10800: DL-methionine transporter permease subunit [K02072]
* C813_19840: methionine import system permease MetP [K02072]
* C813_09395: methionine ABC transporter ATP-binding protein [K02071]
* C813_10795: D-methionine ABC transporter, ATP-binding protein [K02071]
* C813_19835: methionine ABC transporter ATP-binding protein [K02071]
* C813_07880: ABC transporter ATP-binding protein [K11963]
* C813_02305: oligopeptide ABC transporter substrate-binding protein OppA [K15580]
* C813_02675: oligopeptide ABC transporter substrate-binding protein OppA [K15580]
* C813_06555: oligopeptide ABC transporter substrate-binding protein OppA [K15580]
* oppB (C813_02310): oligopeptide transporter permease [K15581]
* C813_02315: peptide ABC transporter permease [K15582]
* C813_02320: oligopeptide ABC transporter ATP-binding protein OppD [K15583]
* C813_02325: oligopeptide ABC transporter ATP-binding protein OppF [K10823]
* C813_03035: peptide ABC transporter substrate-binding protein [K12368]
* C813_03200: peptide ABC transporter substrate-binding protein [K12368]
* C813_16455: peptide ABC transporter substrate-binding protein [K12368]
* C813_16460: dipeptide ABC transporter permease DppB [K12369]
* C813_16465: dipeptide ABC transporter permease DppC [K12370]
* C813_16470: dipeptide ABC transporter ATP-binding protein [K12371]
* C813_16475: dipeptide ABC transporter ATP-binding protein [K12372]
* C813_02610: peptide ABC transporter substrate-binding protein SapA [K19226]
* C813_02605: antimicrobial peptide ABC transporter permease SapB [K19227]
* C813_02565: antimicrobial peptide ABC transporter permease SapC [K19228]
* C813_02560: peptide ABC transporter ATP-binding protein [K19229]
* C813_02555: peptide ABC transporter ATP-binding protein [K19230]
* C813_16835: nickel ABC transporter, nickel/metallophore periplasmic binding protein [K15584]
* C813_16830: nickel ABC transporter permease subunit NikB [K15585]
* C813_16825: nickel ABC transporter permease subunit NikC [K15586]
* C813_16820: nickel import ATP-binding protein NikD [K15587; EC 7.2.2.11]
* C813_25820: nickel import ATP-binding protein NikE [K10824; EC 7.2.2.11]
* C813_07540: glutathione ABC transporter substrate-binding protein GsiB [K13889]
* C813_07535: glutathione ABC transporter permease GsiC [K13890]
* C813_07530: glutathione ABC transporter permease GsiD [K13891]
* C813_07545: glutathione ABC transporter ATP-binding protein GsiA [K13892]
* C813_23435: antibiotic ABC transporter substrate-binding protein [K13893]

## Compounds on the reference map, across all species
Orthophosphate; L-Glutamate; D-Glucose; Heme; Manganese; Glycine; Zinc cation; L-Alanine; L-Lysine; L-Aspartate; Glutathione; Sulfate; L-Arginine; L-Glutamine; L-Serine; Copper; L-Ornithine; L-Phenylalanine; Urea; Nitrite; Sucrose; sn-Glycerol 3-phosphate; D-Fructose; Oligopeptide; Dipeptide; Choline; Glycerol; Biotin; D-Ribose; L-Leucine; Putrescine; L-Histidine; myo-Inositol; N-Acetyl-D-glucosamine; L-Proline; L-Amino acid; D-Mannose; Cobalt ion; D-Xylose; L-Valine; Cellobiose; L-Threonine; Maltose; Adenosine; Lactose; Nitrate; Taurine; Riboflavin; L-Arabinose; HCO3-; Nickel; Inosine; Uridine; Spermidine; Thiosulfate; Deoxyguanosine; D-Galacturonate; Lipopolysaccharide; Thiamine; Xylitol; Guanosine; Mannitol; L-Isoleucine; 5-Aminolevulinate; Pectate; Cytidine; Carnitine; L-Cystine; Raffinose; Erythritol; Deoxyuridine; Deoxyadenosine; Betaine; D-Sorbitol; D-Methionine; Phospholipid; Deoxycytidine; Choline sulfate; Cyclomaltodextrin; alpha,alpha-Trehalose; Orthophosphoric monoester; Hydroxyproline; Inositol 1-phosphate; 4-Trimethylammoniobutanoate; 4-Amino-5-hydroxymethyl-2-methylpyrimidine; Sodium cation; Cyanate; D-Allose; Phthalate; Xylobiose; Bacitracin; Chitobiose; Nopaline; D-Rhamnose; Xanthosine; Lipoprotein; Maltotriose; Maltodextrin; Oleandomycin; Isomaltotriose; Digalacturonate; 2-Aminoethylphosphonate; Galactose oligosaccharide; Methyl beta-D-galactoside; (E)-4-(Trimethylammonio)but-2-enoate; Octopine; Ciprofloxacin; Melibiose; Deoxyinosine; Vitamin B12; Fe(III)hydroxamate; Fe(III)dicitrate; Fe-enterobactin; Molybdate; Norfloxacin; Capsular polysaccharide; Lipo-oligosaccharide; Teichoic acid; Hemine; Sparfloxacin; Moxifloxacin; Polymyxin B; Colistin sulfate; Fe2+; Fe3+; Alkanesulfonate; Coelichelin; AI-2; Mannopine; Nickel(2+); N-Formyl-4-amino-5-aminomethyl-2-methylpyrimidine; alpha-1,5-L-Arabinobiose; alpha-1,5-L-Arabinotriose; alpha-1,5-L-Arabinotetraose; Aldotetraouronic acid; Tungstate; D-Galactofuranose; S-Methyl-L-cysteine; Maltotetraose

The pathway described above: ABC transporters - Kosakonia sacchari
KEGG pathway ksa02010
Class: Environmental Information Processing > Membrane transport

The ATP-binding cassette (ABC) transporters form one of the largest known protein families, and are widespread in bacteria, archaea, and eukaryotes. They couple ATP hydrolysis to active transport of a wide variety of substrates such as ions, sugars, lipids, sterols, peptides, proteins, and drugs. The structure of a prokaryotic ABC transporter usually consists of three components; typically two integral membrane proteins each having six transmembrane segments, two peripheral proteins that bind and hydrolyze ATP, and a periplasmic (or lipoprotein) substrate-binding protein. Many of the genes for the three components form operons as in fact observed in many bacterial and archaeal genomes. On the other hand, in a typical eukaryotic ABC transporter, the membrane spanning protein and the ATP-binding protein are fused, forming a multi-domain protein with the membrane-spanning domain (MSD) and the nucleotide-binding domain (NBD).
